D-ribose degradation in Aulographum hederae CBS 113979

Class: Carbohydrate metabolism. Proteins placed by automatic annotation (unreviewed entries).

Sub-pathway: D-ribose 5-phosphate from beta-D-ribopyranose
Step 2 of 2: ribokinase (EC 2.7.1.15). Genes: K402DRAFT_425159 (A0A6G1GLB0)
  D-ribose + ATP = D-ribose 5-phosphate + ADP + H(+) [RHEA:13697]
